One subsystem of phaeogem Schizocladia ischiensis, a genome-scale metabolic model of Schizocladia ischiensis: 5 reactions and 30 genes.

1. 2-Phospho-D-glycerate hydro-lyase
   2-phospho-D-glycerate ⇌ phosphoenolpyruvate + H2O  (cytosol)
   Genes: (S_ischiensis_contig1_610_1) or (S_ischiensis_contig10_1634_1) or (S_ischiensis_contig10_1634_1 and S_ischiensis_contig1_610_1)

2. ATP:pyruvate O2-phosphotransferase
   H+ + phosphoenolpyruvate + ADP → pyruvate + ATP  (cytosol)
   Genes: (S_ischiensis_contig15_3767_1) or (S_ischiensis_contig38_11517_1) or (S_ischiensis_contig1_613_1) or (S_ischiensis_contig25_7899_1)

3. pyruvate dehydrogenase (NAD+)
   pyruvate + NAD+ + coenzyme A → acetyl-CoA + CO2 + NADH  (cytosol)
   Genes: (S_ischiensis_contig46_13400_1) or (S_ischiensis_contig6_16459_1) or (S_ischiensis_contig3_9094_1)

4. 2-Phospho-D-glycerate 2,3-phosphomutase
   2-phospho-D-glycerate ⇌ 3-phospho-D-glycerate  (cytosol)
   Genes: (S_ischiensis_contig3_9369_1) or (S_ischiensis_contig24_7584_1) or (S_ischiensis_contig56_15667_1) or (S_ischiensis_contig78_19143_1) or (S_ischiensis_contig71_18492_1) or (S_ischiensis_contig49_13891_1) or (S_ischiensis_contig21_6406_1) or (S_ischiensis_contig87_20241_1) or (S_ischiensis_contig3_8999_1) or (S_ischiensis_contig1_750_1)

5. ATP:3-phospho-D-glycerate 1-phosphotransferase
   3-phospho-D-glycerate + ATP ⇌ 3-phospho-D-glyceroyl phosphate + ADP  (cytosol)
   Genes: (S_ischiensis_contig105_1848_1 and S_ischiensis_contig38_11646_1) or (S_ischiensis_contig1_1027_1 and S_ischiensis_contig1_93_1) or (S_ischiensis_contig9_20834_1) or (S_ischiensis_contig38_11646_1) or (S_ischiensis_contig105_1848_1) or (S_ischiensis_contig1_93_1) or (S_ischiensis_contig24_7540_1) or (S_ischiensis_contig1_1027_1) or (S_ischiensis_contig62_17056_1) or (S_ischiensis_contig24_7539_1) or (S_ischiensis_contig2_5182_1) or (S_ischiensis_contig24_7539_1 and S_ischiensis_contig24_7540_1) or (S_ischiensis_contig3_9115_1 and S_ischiensis_contig78_19127_1)

Subsystem: 1-butanol autotrophic biosynthesis (engineered)